Purine salvage in Dongshaea marina DM2

Genome GCF_003072645.1 (Gammaproteobacteria); 3 of 5 orthologous groups present.

- DeoD, Purine-nucleoside phosphorylase (COG0813; EC 2.4.2.1): DB847_RS03340 (WP_108649441.1, 239 aa)
  (1) a purine D-ribonucleoside + phosphate = a purine nucleobase + alpha-D-ribose 1-phosphate. (2) a purine 2'-deoxy-D-ribonucleoside + phosphate = a purine nucleobase + 2-deoxy-alpha-D-ribose 1-phosphate
- Apt, Adenine/guanine phosphoribosyltransferases (COG0503; EC 2.4.2.7): DB847_RS06370 (WP_108649934.1, 158 aa), DB847_RS07540 (WP_108650124.1, 181 aa)
  AMP + diphosphate = 5-phospho-alpha-D-ribose 1-diphosphate + adenine
- HptA, Hypoxanthine-guanine phosphoribosyltransferase (COG0634; EC 2.4.2.8): DB847_RS17585 (WP_108651880.1, 176 aa)
  IMP + diphosphate = hypoxanthine + 5-phospho-alpha-D-ribose 1-diphosphate
Not found in this genome: XapA (COG0005), Hpt1 (COG2236)
